Clusters of the STRING functional association network
Organism: Juglans regia

Depolymerisation of the Nuclear Lamina, and Phosphatidylinositol transfer activity: LOC108984743, LOC108990237, LOC108992363, LOC108994945, LOC108995777, LOC109003179, LOC109006911, LOC109009804, LOC109010311, LOC109013035, LOC109018961, LOC109020117
Depolymerisation of the Nuclear Lamina, and Protein of unknown function, DUF547: LOC108984743, LOC108994945, LOC108995777, LOC109006911, LOC109013035, LOC109018961
Adenylylsulfatase activity, and Transcriptional Coactivator p15 (PC4): LOC108983376, LOC108986800, LOC108989181, LOC108989944, LOC108992597, LOC108994404, LOC108996233, LOC108996232, LOC109003589, LOC109005269, LOC109019136, LOC109019572, LOC109019656
Adenylylsulfatase activity, and RNA Polymerase I Transcription Initiation: LOC108989944, LOC108994404, LOC108996233, LOC108996232, LOC109019572
FHIT family, and Transcriptional Coactivator p15 (PC4): LOC108983376, LOC108986800, LOC108989181, LOC109005269, LOC109019656
Nuclear Envelope Breakdown: LOC108979334, LOC108979354, LOC108980573, LOC108983885, LOC108984013, LOC108987151, LOC108988479, LOC108989680, LOC108989874, LOC108990872, LOC108991885, LOC108992434, LOC108992458, LOC108992587, LOC108993839, LOC108997514, LOC108997629, LOC108999455, LOC109000110, LOC109001958, LOC109002046, LOC109002368, LOC109003151, LOC109003743, LOC109004904, LOC109005018, LOC109005468, LOC109006236, LOC109006573, LOC109007852, LOC109009418, LOC109009488, LOC109009761, LOC109010134, LOC109011569, LOC109014310, LOC109014337, LOC109017094, LOC109019372, LOC109019371, LOC109019924, LOC109019970, LOC109021499
Nuclear Envelope Breakdown: LOC108979334, LOC108980573, LOC108983885, LOC108984013, LOC108987151, LOC108988479, LOC108989680, LOC108990872, LOC108991885, LOC108992458, LOC108992587, LOC108993839, LOC108997514, LOC108997629, LOC108999455, LOC109000110, LOC109001958, LOC109002046, LOC109002368, LOC109003151, LOC109003743, LOC109004904, LOC109005018, LOC109005468, LOC109006236, LOC109006573, LOC109007852, LOC109009418, LOC109009488, LOC109009761, LOC109010134, LOC109011569, LOC109014310, LOC109014337, LOC109017094, LOC109019372, LOC109019371, LOC109019924
Nuclear Envelope Breakdown: LOC108979334, LOC108980573, LOC108984013, LOC108987151, LOC108988479, LOC108991885, LOC108992458, LOC108992587, LOC108993839, LOC108997514, LOC108997629, LOC108999455, LOC109000110, LOC109001958, LOC109002046, LOC109002368, LOC109003151, LOC109003743, LOC109004904, LOC109005018, LOC109005468, LOC109006236, LOC109006573, LOC109007852, LOC109009418, LOC109009488, LOC109010134, LOC109014310, LOC109014337, LOC109017094, LOC109019372, LOC109019371, LOC109019924
SUMOylation of chromatin organization proteins: LOC108979334, LOC108984013, LOC108987151, LOC108991885, LOC108992458, LOC108992587, LOC108997514, LOC108997629, LOC109000110, LOC109001958, LOC109002046, LOC109003151, LOC109004904, LOC109005018, LOC109005468, LOC109006236, LOC109006573, LOC109007852, LOC109009418, LOC109009488, LOC109010134, LOC109014310, LOC109014337, LOC109017094, LOC109019372, LOC109019371
SUMOylation of SUMOylation proteins, and Nucleoporin autopeptidase: LOC108979334, LOC108984013, LOC108987151, LOC108991885, LOC108992587, LOC108997629, LOC109000110, LOC109001958, LOC109003151, LOC109004904, LOC109005018, LOC109005468, LOC109006236, LOC109006573, LOC109007852, LOC109009418, LOC109009488, LOC109010134, LOC109014310, LOC109017094, LOC109019371
SUMOylation of SUMOylation proteins: LOC108992587, LOC108997629, LOC109001958, LOC109003151, LOC109004904, LOC109006236, LOC109006573, LOC109007852, LOC109010134, LOC109014310
Nuclear pore inner ring, and Protein localization to nuclear inner membrane: LOC108997629, LOC109003151, LOC109006236, LOC109006573, LOC109014310
Mixed, incl. Nup85 Nucleoporin, and Nuclear pore protein 84 / 107: LOC108987151, LOC108991885, LOC109005018, LOC109009488, LOC109017094
Mixed, incl. Ribosomal protein L37ae, and Shwachman-Bodian-Diamond syndrome (SBDS) protein: LOC108980523, LOC108988994, LOC109006837, LOC109009866, LOC109016975
Mixed, incl. Exportin 1-like protein, and Ran GTPase: LOC108988134, LOC108993755, LOC108994902, LOC109001812, LOC109001813, LOC109001977, LOC109002072, LOC109003352, LOC109006278, LOC109009147, LOC109009288, LOC109010462, LOC109012479, LOC109014109, LOC109014126, LOC109021370, LOC109022311
Mixed, incl. Exportin-1/5, and RAN GTPase-activating protein 1/2: LOC108993755, LOC108994902, LOC109001812, LOC109002072, LOC109003352, LOC109009147, LOC109009288, LOC109010462, LOC109012479, LOC109014109, LOC109014126, LOC109021370
CRM1 C terminal, and NUP50, Ran-binding domain: LOC109001812, LOC109009147, LOC109010462, LOC109012479, LOC109021370
tRNA re-export from nucleus, and Ran GTPase: LOC108988134, LOC109001813, LOC109001977, LOC109006278, LOC109022311
Nuclear localization sequence binding, and Cse1: LOC108980904, LOC108987897, LOC108989271, LOC108992546, LOC108994680, LOC108999976, LOC109001645, LOC109006201, LOC109006975, LOC109010371, LOC109011307, LOC109011306, LOC109016070
Cse1, and Importin subunit alpha: LOC108987897, LOC108989271, LOC108999976, LOC109006201, LOC109010371, LOC109011307, LOC109016070
Glycosyl hydrolase family 9: LOC108982701, LOC108989949, LOC108999468, LOC108999990, LOC109000199, LOC109000198, LOC109007150, LOC109009274, LOC109010594, LOC109015248, LOC109016389, LOC109017757
Cellulase activity: LOC108989949, LOC108999468, LOC109000198, LOC109010594, LOC109017757
dCTP pyrophosphatase 1: LOC108991197, LOC108996200, LOC109010564, LOC109011533, LOC109011532, LOC109020279
Mixed, incl. Protein JINGUBANG-like, and WD repeat-containing protein WDR44/Dgr2: LOC108980471, LOC108980504, LOC108980521, LOC108980930, LOC108982389, LOC108982693, LOC108984971, LOC108986982, LOC108987557, LOC108987814, LOC108988670, LOC108989030, LOC108990473, LOC108991385, LOC108992196, LOC108992698, LOC108993027, LOC108993780, LOC108994078, LOC108994569, LOC108995275, LOC108997195, LOC108998175, LOC108998990, LOC108999151, LOC109000297, LOC109000516, LOC109000693, LOC109000769, LOC109001792, LOC109001794, LOC109001859, LOC109002062, LOC109002238, LOC109003595, LOC109004057, LOC109005734, LOC109005758, LOC109006035, LOC109006159, LOC109007836, LOC109008382, LOC109008677, LOC109008916, LOC109009440, LOC109010225, LOC109012671, LOC109013457, LOC109014431, LOC109016084, LOC109018366, LOC109018574, LOC109019350, LOC109019794
Mixed, incl. Protein JINGUBANG-like, and WD repeat-containing protein WDR44/Dgr2: LOC108980471, LOC108980504, LOC108980521, LOC108982389, LOC108982693, LOC108984971, LOC108987814, LOC108988670, LOC108989030, LOC108990473, LOC108991385, LOC108992196, LOC108992698, LOC108993780, LOC108994078, LOC108994569, LOC108995275, LOC108997195, LOC108998175, LOC108998990, LOC108999151, LOC109000297, LOC109000516, LOC109000693, LOC109000769, LOC109001792, LOC109001794, LOC109002062, LOC109002238, LOC109003595, LOC109004057, LOC109005758, LOC109006035, LOC109006159, LOC109007836, LOC109008916, LOC109009440, LOC109010225, LOC109012671, LOC109013457, LOC109014431, LOC109016084, LOC109018366, LOC109018574, LOC109019350, LOC109019794
Mixed, incl. Protein JINGUBANG-like, and Response to silver ion: LOC108980471, LOC108980521, LOC108982389, LOC108982693, LOC108984971, LOC108987814, LOC108989030, LOC108990473, LOC108992196, LOC108992698, LOC108993780, LOC108994078, LOC108994569, LOC108995275, LOC108997195, LOC108998175, LOC108999151, LOC109000297, LOC109000516, LOC109000693, LOC109000769, LOC109001792, LOC109001794, LOC109002062, LOC109002238, LOC109003595, LOC109004057, LOC109005758, LOC109006035, LOC109006159, LOC109007836, LOC109008916, LOC109009440, LOC109010225, LOC109012671, LOC109014431, LOC109016084, LOC109018366, LOC109018574, LOC109019350, LOC109019794
Mixed, incl. Protein JINGUBANG-like, and Response to silver ion: LOC108980471, LOC108980521, LOC108982389, LOC108982693, LOC108984971, LOC108987814, LOC108989030, LOC108990473, LOC108992196, LOC108992698, LOC108993780, LOC108994078, LOC108994569, LOC108997195, LOC108998175, LOC108999151, LOC109000297, LOC109000693, LOC109001792, LOC109001794, LOC109002062, LOC109003595, LOC109004057, LOC109005758, LOC109006035, LOC109006159, LOC109007836, LOC109009440, LOC109012671, LOC109014431, LOC109018366, LOC109018574, LOC109019350, LOC109019794
Mixed, incl. Protein JINGUBANG-like, and Response to silver ion: LOC108980471, LOC108982389, LOC108982693, LOC108984971, LOC108987814, LOC108989030, LOC108990473, LOC108992196, LOC108992698, LOC108993780, LOC108994078, LOC108994569, LOC108997195, LOC108998175, LOC108999151, LOC109000297, LOC109000693, LOC109001792, LOC109003595, LOC109004057, LOC109005758, LOC109006035, LOC109006159, LOC109007836, LOC109012671, LOC109014431, LOC109018366, LOC109019794
Mixed, incl. Protein JINGUBANG-like, and Transcriptional corepressor LEUNIG-like: LOC108980471, LOC108982389, LOC108982693, LOC108984971, LOC108989030, LOC108990473, LOC108992196, LOC108992698, LOC108993780, LOC108994078, LOC108994569, LOC108999151, LOC109000297, LOC109003595, LOC109004057, LOC109005758, LOC109006035, LOC109006159, LOC109007836, LOC109012671, LOC109014431, LOC109018366, LOC109019794
Mixed, incl. Protein JINGUBANG-like, and Transcriptional corepressor LEUNIG-like: LOC108980471, LOC108982693, LOC108984971, LOC108989030, LOC108992196, LOC108992698, LOC108993780, LOC108994078, LOC108994569, LOC108999151, LOC109000297, LOC109003595, LOC109004057, LOC109005758, LOC109006035, LOC109006159, LOC109014431, LOC109018366
Mixed, incl. Phosphoprotein binding, and Protein JINGUBANG-like: LOC108980471, LOC108982693, LOC108984971, LOC108989030, LOC108992196, LOC108992698, LOC108994078, LOC108994569, LOC109006035, LOC109006159, LOC109014431, LOC109018366
Mixed, incl. Phosphoprotein binding, and Regulation of Rab protein signal transduction: LOC108980471, LOC108982693, LOC108992196, LOC108994569, LOC109014431
Mixed, incl. Shwachman-Bodian-Diamond syndrome (SBDS) protein , and Ribosomal_L31e: LOC109001527, LOC109002760, LOC109003029, LOC109003698, LOC109018639
Protein JINGUBANG-like, and WD repeat-containing protein WDR44/Dgr2: LOC108982389, LOC108990473, LOC109007836, LOC109012671, LOC109019794
Regulation of wax biosynthetic process: LOC109000516, LOC109000769, LOC109002238, LOC109008916, LOC109016084
Mixed, incl. HEAT repeat associated with sister chromatid cohesion, and PAR1: LOC108980930, LOC108987557, LOC109001859, LOC109008382, LOC109008677
Mixed, incl. dGTPase activity, and DET1- and DDB1-associated protein 1: LOC108983879, LOC108985493, LOC108990716, LOC108990923, LOC108994300, LOC108994467, LOC108994504, LOC109001151, LOC109002154, LOC109003700, LOC109006622, LOC109009469, LOC109009519, LOC109009607, LOC109010945, LOC109011311, LOC109012254, LOC109013696, LOC109016853, LOC109017335, LOC109017380
Mixed, incl. DET1- and DDB1-associated protein 1, and WD repeat protein DCAF11/LEC14B: LOC108983879, LOC108990923, LOC108994300, LOC108994467, LOC108994504, LOC109001151, LOC109003700, LOC109006622, LOC109009469, LOC109009519, LOC109009607, LOC109010945, LOC109012254
DDB1- and CUL4-associated factor 8-like, and VPRBP/DCAF1 family: LOC108983879, LOC109001151, LOC109006622, LOC109009607, LOC109010945
Mixed, incl. dGTPase activity, and VPRBP/DCAF1 family: LOC108985493, LOC108990716, LOC109002154, LOC109011311, LOC109013696, LOC109016853, LOC109017335
